urea degradation II

Organism: Trifolium pratense
Source: RedcloverCyc enzyme list, placed on PMN pathways by enzyme name (computationally predicted pathway/genome database)

Identifier: PWY-5704
Pathway class: Urea Degradation
Evidence in the reference record: computational

Summary (from the reference record of this pathway):
Many organisms possess enzymes for the transformation of urea into ammonia and CO2. and urea carboxylase, respectively. urease catalyzes the ATP independent cleavage of the amide bonds of urea, forming ammonia and CO2 in a single step. Ureases have been described in plants, fungi, and bacteria, and have been extensively characterized. This enzyme is nickel dependent, and a number of accessory proteins are necessary for formation of the active enzyme [PMID 12896998, 17205208]. The enzyme is particularly important for the human pathogen Helicobacter pylori, which uses ammonia production by urease for raising the pH in its microenvironment, as well as for controlling the pH homeostasis within the cell [PMID 17464061]. In that organism, urease accounts for 10–15% of the total protein content of the cell [PMID 9155571]. The other route of urea conversion, catalyzed by urea carboxylase, has been reported for yeast, algae [PMID 5679987, 4556303, 6753831] and some bacteria [PMID 15090492]. It is described in urea degradation I.

Steps:
1. 2 H+ + urea + H2O => 2 ammonium + CO2 (EC 3.5.1.5; UREASE-RXN)
   enzyme: urease, encoded by TP57577_TGAC_V2_GENE21797

Genes (1): TP57577_TGAC_V2_GENE21797
